Coenzymes and prosthetic groups in Bacillus shacheensis HNA 14
Subsystem of EMBL GEMs Bacillus shacheensis HNA 14, a genome-scale metabolic model of Bacillus shacheensis HNA 14. It holds 4 reactions and 3 genes.
The model file names no subsystems; reactions are grouped by the subsystem or pathway that their identifiers have in BiGG, VMH, KEGG or MetaCyc, so a group may be only a fragment of its pathway.

1. Biotin synthase (BTS_1), EC 2.8.1.6
   Dethiobiotin + 2 Sulfur → Biotin + H+ + Hydrogen sulfide  (cytosol)
   Genes: WP_059103590.1

2. Uroporphyrinogen methyltransferase (UPP3MT_2), EC 2.1.1.107
   2 S-Adenosyl-L-methionine + Uroporphyrinogen III → 2 S-Adenosyl-L-homocysteine + 2 H+ + Dihydrosirohydrochlorin  (cytosol)
   Genes: WP_059103144.1

3. Sirohydrochlorin dehydrogenase  NAD (SHCHD2_1), EC 1.3.1.76
   NAD+ + Dihydrosirohydrochlorin → H+ + NADH + Sirohydrochlorin  (cytosol)

4. Sirohydrochlorin ferrochetalase (SHCHF_2), EC 4.99.1.4
   Fe2+ + Sirohydrochlorin → 2 H+ + Siroheme  (cytosol)
   Genes: WP_059103143.1